Multi-process regulation > Rop-GTPase regulatory system > ROP-activating protein (RopGAP)
Aquilegia oxysepala, MapMan bin assignment (PLAZA 5.0)

Identifier: 27.4.2
Parent bin: Multi-process regulation > Rop-GTPase regulatory system

Genes assigned to this bin (7):
Aqoxy1G00368, Aqoxy1G04274, Aqoxy2G00389, Aqoxy2G01108, Aqoxy5G00603, Aqoxy7G00015, Aqoxy7G02319
